violaxanthin, antheraxanthin and zeaxanthin interconversion in Cladosiphon okamuranus
Subsystem of cokagem C.okamuranus carotenoid curated, a genome-scale metabolic model of Cladosiphon okamuranus. It holds 4 reactions and 4 genes.

1. zeaxanthin,NADH:oxygen oxidoreductase (RXN-7978)
   zeaxanthin + 2 a reduced ferredoxin [iron-sulfur] cluster + oxygen + 2 H+ => antheraxanthin + 2 an oxidized ferredoxin [iron-sulfur] cluster + H2O  (cytosol)
   Genes: g5910.t1

2. zeaxanthin,NADH:oxygen oxidoreductase (RXN-7979)
   antheraxanthin + 2 a reduced ferredoxin [iron-sulfur] cluster + 2 H+ + oxygen => violaxanthin + 2 an oxidized ferredoxin [iron-sulfur] cluster + H2O  (cytosol)
   Genes: g5910.t1

3. violaxanthin de-epoxidase (RXN-7984)
   H+ + violaxanthin + L-ascorbate => antheraxanthin + L-dehydro-ascorbate + H2O  (cytosol)
   Genes: (g11316.t1) or (g16187.t1) or (g4586.t1)

4. violaxanthin de-epoxidase (RXN-7985)
   H+ + antheraxanthin + L-ascorbate => zeaxanthin + L-dehydro-ascorbate + H2O  (cytosol)
   Genes: (g11316.t1) or (g16187.t1) or (g4586.t1)